Organism: Vanilla planifolia
Source: MapMan bin assignment (PLAZA 5.0)

Genes assigned to this bin (1):
- HPP92_023329

MapMan bin: Chromatin organisation > DNA methylation > RNA-independent DNA methylation > ASI1-AIPP1-EDM2 chromatin silencing regulator complex > component ASI1/IBM2
Identifier: 12.5.2.5.1
Parent bin: Chromatin organisation > DNA methylation > RNA-independent DNA methylation > ASI1-AIPP1-EDM2 chromatin silencing regulator complex
